# Mismatch repair - Colletes gigas
KEGG pathway cgig03430
Organism: Colletes gigas (Eukaryotes > Animals > Insects > Hymenoptera)
Projected from a reference pathway through KEGG orthologs, so not all of it need apply to this organism.
Class: Genetic Information Processing > Replication and repair

## Genes
* DNApol-delta (122401496): DNA polymerase delta catalytic subunit [K02327; EC 2.7.7.7]
* 122402763: DNA polymerase delta subunit 2-like [K02328]
* mtSSB (122401878): single-strand DNA-binding protein [K03111]
* 122395250: DNA polymerase delta subunit 3 [K03504]
* PCNA (122401574): proliferating cell nuclear antigen [K04802]
* RpA-70 (122398770): replication factor A1 [K07466]
* Mlh1 (122394754): DNA mismatch repair protein MLH1 [K08734]
* spel1 (122397572): DNA mismatch repair protein MSH2 [K08735]
* Msh6 (122396202): DNA mismatch repair protein MSH6 [K08737]
* RPA2 (122401870): replication factor A2 [K10739]
* 122404576: replication factor A3 [K10740]
* tos (122403607): exonuclease 1 [K10746; EC 3.1.-.-]
* DNAlig1 (122400760): DNA ligase 1 isoform X1 [K10747; EC 6.5.1.1, 6.5.1.6, 6.5.1.7]
* Gnf1 (122402086): replication factor C subunit 1 [K10754]
* Pms2 (122400869): DNA mismatch repair protein PMS2 [K10858]
